# Base excision repair - Corynebacterium rhinophilum
KEGG pathway crhn03410
Organism: Corynebacterium rhinophilum (Prokaryotes > Bacteria > Actinomycetota > Corynebacterium)
Genes are placed on KEGG's reference pathway by orthology. The organism may not use every step.
Only part of this genome's gene assignments is listed here.
Class: Genetic Information Processing > Replication and repair

Base excision repair (BER) is the predominant DNA damage repair pathway for the processing of small base lesions, derived from oxidation and alkylation damages. BER is normally defined as DNA repair initiated by lesion-specific DNA glycosylases and completed by either of the two sub-pathways: short-patch BER where only one nucleotide is replaced and long-patch BER where 2-13 nucleotides are replaced. Each sub-pathway of BER relies on the formation of protein complexes that assemble at the site of the DNA lesion and facilitate repair in a coordinated fashion. This process of complex formation appears to provide an increase in specificity and efficiency to the BER pathway, thereby facilitating the maintenance of genome integrity by preventing the accumulation of highly toxic repair intermediates.

Genes:
  QP973_002750: exodeoxyribonuclease III [K01142; EC 3.1.11.2]
  QP973_004070: DNA-3-methyladenine glycosylase I [K01246; EC 3.2.2.20]
  ligA (QP973_005505): DNA ligase (NAD+) [K01972; EC 6.5.1.2]
  polA (QP973_005855): DNA polymerase I [K02335; EC 2.7.7.7]
  QP973_005795: uracil-DNA glycosylase [K03648; EC 3.2.2.27]
  nth (QP973_001275): endonuclease III [K10773; EC 3.2.2.-, 4.2.99.18]
